XMP biosynthesis via de novo pathway in Marinobacter panjinensis

Class: Purine metabolism. Proteins placed by automatic annotation (unreviewed entries).

Sub-pathway: XMP from IMP
Step 1 of 1: IMP dehydrogenase (EC 1.1.1.205). Genes: guaB (FDP08_04035, A0A4U6R0W8)
  IMP + NAD(+) + H2O = XMP + NADH + H(+) [RHEA:11708]
